Organism: Allochromatium vinosum DSM 180. Proteins placed by automatic annotation (unreviewed entries).

Sub-pathway: L-homocysteine from S-adenosyl-L-homocysteine
Step 1 of 1: adenosylhomocysteinase (EC 3.13.2.1). Genes: ahcY (Alvin_0320, D3RMM5)
  S-adenosyl-L-homocysteine + H2O = L-homocysteine + adenosine [RHEA:21708]

Pathway: L-homocysteine biosynthesis (amino-acid biosynthesis) in Allochromatium vinosum DSM 180.
